A KEGG organism pathway
Organism: Stenotrophomonas pavanii (Prokaryotes > Bacteria > other Gammaproteobacteria > Stenotrophomonas)
Derived from the reference map by orthology, which does not show that the pathway is active here.
Only part of this genome's gene assignments is listed here.

## Reactions
O-Acetyl-L-serine + Hydrogen sulfide => L-Cysteine. O-Acetyl-L-serine + Hydrogen sulfide <=> L-Cysteine + Acetate (R00897, EC 2.5.1.47). Catalysed by cysteine synthase: STNY_R37100.
3'-Phosphoadenylyl sulfate => Adenylyl sulfate. 3'-Phosphoadenylyl sulfate + H2O <=> Adenylyl sulfate + Orthophosphate (R00508, EC 3.1.3.7). Catalysed by 3'(2'), 5'-bisphosphate nucleotidase: cysQ (STNY_R32500).
L-Homoserine => O-Succinyl-L-homoserine. Succinyl-CoA + L-Homoserine <=> CoA + O-Succinyl-L-homoserine (R01777, EC 2.3.1.46). Catalysed by homoserine O-acetyltransferase/O-succinyltransferase: STNY_R28940.
Alkanesulfonate => Sulfite. Alkanesulfonate + Reduced FMN + Oxygen <=> Aldehyde + FMN + Sulfite + H2O (R07210, EC 1.14.14.5). Catalysed by FMN reductase: msuE (STNY_R18160), msuE (STNY_R22760).
Methanesulfonic acid => Sulfite. Methanesulfonic acid + Reduced FMN + Oxygen <=> FMN + Sulfite + H2O + Formaldehyde (R10206, EC 1.14.14.34, 1.14.14.5). Catalysed by FMN reductase: msuE.

## Other genes on the map
STNY_R22670: ABC transporter substrate-binding protein [K15553]
STNY_R22650: ABC transporter permease [K15554]
STNY_R22660: ABC transporter ATP-binding protein [K15555; EC 7.6.2.14]

The pathway described above: Sulfur metabolism - Stenotrophomonas pavanii
KEGG pathway spaq00920
Class: Metabolism > Energy metabolism
